Organism: Aegilops tauschii
Source: MapMan bin assignment (PLAZA 5.0)

Genes assigned to this bin (1):
- AET1Gv20819000

MapMan bin: Cell cycle organisation > germline development > male germ cell division > E3 ubiquitin protein ligase (APD)
Identifier: 13.7.1.4
Parent bin: Cell cycle organisation > germline development > male germ cell division
